A KEGG organism pathway
Organism: Gaopeijia maritima (Prokaryotes > Bacteria > Gemmatimonadota > Gaopeijia)
Projected from a reference pathway through KEGG orthologs, so not all of it need apply to this organism.
Only part of this genome's gene assignments is listed here.

Reactions:
- Penicillin => Penicilloic acid. Penicillin + H2O <=> Penicilloic acid (R06363, EC 3.5.2.6). Catalysed by beta-lactamase class A: bla (V3331_13255).

This pathway is Penicillin and cephalosporin biosynthesis - Gaopeijia maritima.
KEGG pathway gmt00311
Class: Metabolism > Biosynthesis of other secondary metabolites

Penicillins (Penams) and cephalosporins (cephems) are beta-lactam antibiotics containing 6-aminopenicillanate (6-APA) and 7-aminocephalosporanate (7-ACA) nuclei, respectively. 6-APA and 7-ACA are key intermediates for a variety of semisynthetic penicillin and cephalosporin derivatives. Penicillins are produced only by fungi, while cephalosporins (including cephamycins) are produced by fungi and bacteria. Both antibiotics are synthesized from L-2-aminoadipate, L-cysteine and L-valine through a common pathway. It starts with the condensation of these three amino acids by the non-ribosomal peptide synthetase to form the tripeptide delta-(L-2-aminoadipyl)-L-cysteinyl-D-valine (ACV). The linear ACV tripeptide is then converted to bicyclic isopenicillin N by isopenicillin N synthase, in which the beta-lactam ring is formed. Isopenicillin N is the branch point of penicillin and cephalosporin pathways.
